Ethanolamine degradation in Fictibacillus macauensis ZFHKF-1

Class: Amine and polyamine degradation. Proteins placed by automatic annotation (unreviewed entries).

Member: ethanolamine ammonia-lyase (EC 4.3.1.7). Genes: eutB (A374_04309, I8J4Q7), eutC (A374_04304, I8UIP2)
  ethanolamine = acetaldehyde + NH4(+) [RHEA:15313]
